Organism: Physcomitrium patens
Source: MapMan bin assignment (MapMan store resource 542)

Genes assigned to this bin (6):
pp3c26_15400v3.1 pp3c13_24530v3.1 pp3c7_15640v3.1 pp3c26_230v3.1 pp3c1_14120v3.1 pp3c2_27990v3.1

MapMan bin: Vesicle trafficking > multi-pathway trafficking regulation > clathrin coated vesicle (CCV) machinery > TPLATE cargo co-adaptor complex > component EH
Identifier: 22.5.1.7.7
Parent bin: Vesicle trafficking > multi-pathway trafficking regulation > clathrin coated vesicle (CCV) machinery > TPLATE cargo co-adaptor complex
